EMBL GEMs Rhizobium tropici CIAT 899: Glycolysis
Organism: Rhizobium tropici CIAT 899
3 reactions and 4 genes.
The model file names no subsystems; reactions are grouped by the subsystem or pathway that their identifiers have in BiGG, VMH, KEGG or MetaCyc, so a group may be only a fragment of its pathway.

reaction | equation | compartment | EC | gene rule | PMID
2DHGLCK: Dehydrogluconokinase | ATP + 2 H+ + 2-Dehydro-D-gluconate → ADP + 6-Phospho-2-dehydro-D-gluconate | cytosol | 2.7.1.13 | WP_015342559.1 | -
PGLCNDH: Phosphogluconate 2 dehydrogenase | Nicotinamide adenine dinucleotide phosphate - reduced + 6-Phospho-2-dehydro-D-gluconate ⇌ 6-Phospho-D-gluconate + 2 H+ + Nicotinamide adenine dinucleotide phosphate | cytosol | 1.1.1.43 | WP_015340841.1 | -
GADktpp | Flavin adenine dinucleotide oxidized [cytosol] + D-Gluconate [periplasm] ⇌ Flavin adenine dinucleotide reduced [cytosol] + 2-Dehydro-D-gluconate [periplasm] | several | 1.1.99.3 | WP_015342335.1 and WP_015343513.1 | -